A KEGG organism pathway
Organism: Aegilops tauschii (wheat D) (Eukaryotes > Plants > Monocots > Grass family)
Projected from a reference pathway through KEGG orthologs, so not all of it need apply to this organism.

## Reaction sequence 1
Step 1: L-Glutamate => gamma-L-Glutamyl-L-cysteine. ATP + L-Glutamate + L-Cysteine <=> ADP + Orthophosphate + gamma-L-Glutamyl-L-cysteine (R00894, EC 6.3.2.2). Catalysed by glutamate---cysteine ligase: 109743409.
Step 2: gamma-L-Glutamyl-L-cysteine => Glutathione. ATP + gamma-L-Glutamyl-L-cysteine + Glycine <=> ADP + Orthophosphate + Glutathione (R00497, EC 6.3.2.3). Catalysed by glutathione synthase: 109775319, 109785372, 109757932, 109763736.

## Further reactions
  gamma-L-Glutamyl-L-cysteine => L-Cysteine + 5-Oxoproline. gamma-L-Glutamyl-L-cysteine <=> 5-Oxoproline + L-Cysteine (R02743, EC 4.3.2.9). Catalysed by gamma-glutamylcyclotransferase, plant: 109782856, 109743898.
  5-Oxoproline => L-Glutamate. ATP + 5-Oxoproline + 2 H2O <=> ADP + Orthophosphate + L-Glutamate (R00251, EC 3.5.2.9). Catalysed by 5-oxoprolinase (ATP-hydrolysing): 109741045.
  NADPH + Glutathione disulfide => NADP+ + Glutathione. 2 Glutathione + NADP+ <=> Glutathione disulfide + NADPH + H+ (R00115, EC 1.8.1.7). Catalysed by glutathione reductase (NADPH): 109758839, 109774100, 109755522.
  Glutathione => Glutathione disulfide. Hydrogen peroxide + 2 Glutathione <=> Glutathione disulfide + 2 H2O (R00274, EC 1.11.1.9). Catalysed by glutathione peroxidase: 109778968, 109732425, 109753333, 109763559, 109765793.
  Glutathione => Cys-Gly + L-Glutamate. Glutathione + H2O <=> Cys-Gly + L-Glutamate (R00494, EC 3.4.19.13). Catalysed by gamma-glutamyltranspeptidase / glutathione hydrolase / leukotriene-C4 hydrolase: 109776875, 109778729.
  Cys-Gly => Glycine + L-Cysteine. Cys-Gly + H2O <=> L-Cysteine + Glycine (R00899, EC 3.4.11.1, 3.4.11.2). Catalysed by leucyl aminopeptidase: 109783148, 109783499; aminopeptidase N: 109773888.
  Glutathione <=> Glutathione disulfide. Dehydroascorbate + 2 Glutathione <=> Glutathione disulfide + Ascorbate (R01108, EC 1.8.5.1). Catalysed by glutathione dehydrogenase/transferase: 109765491, 109782434.
  Glutathione + L-Amino acid => (5-L-Glutamyl)-L-amino acid + Cys-Gly. Glutathione + L-Amino acid <=> Cys-Gly + (5-L-Glutamyl)-L-amino acid (R01262, EC 2.3.2.2). Catalysed by gamma-glutamyltranspeptidase / glutathione hydrolase / leukotriene-C4 hydrolase: 109776875, 109778729.
  (5-L-Glutamyl)-L-amino acid <=> 5-Oxoproline + L-Amino acid (R03749, EC 4.3.2.9). Catalysed by gamma-glutamylcyclotransferase, plant: 109782856, 109743898.
  RX + Glutathione => R-S-Glutathione. RX + Glutathione <=> Halide + R-S-Glutathione (R03522, EC 2.5.1.18). Catalysed by glutathione S-transferase: 109776880, 109777088, 109777142, 109777293, 109776093, 109738328, 109748857, 109747755, 109756718, 109734428, 109766315, 109768216, 109772489, 109751001, 109775713, 109737516, 109737517, 109780336, 109760433, 109766333, 109768268, 109751521, 109754637, 109757807, 109759891, 109759892, 109780489, 109780501, 109778457, 109779512, 109750032, 109757373, 109762855, 109764919, 109765921, 109765923, 109766853, 109773051, 109732449, 109734462, 109734464, 109733323, 109780647, 109780754, 109748420, 109762019, 109762020, 109762033, 109784139, 109784140, 109770987, 109735548, 109785557, 109785659, 109784607, 109784608, 109766029, 109770220, 109732024, 109732025, 109732026, 109735728, 109743782, 109757041, 109757049, 109757067, 109760143, 109746977, 109746991, 109746993, 109750191, 109750192, 109751281, 109754367, 109757565, 109757571, 109769788, 109769854, 109743513, 109743514, 109743518, 109743868, 109753452, 109753453, 109753459, 109764725, 109773602, 109773603, 109773604, 109773605, 109773608, 109773609, 109732031, 109732032, 109737162, 109743925, 109745557, 109747667, 109759264, 109759267, 109761272, 109761824, 109766263, 109766235, 109770000, 109741554, 109741555, 109741556, 109733345, 109741562, 109765920, 109765922, 109765924, 109757022, 109735539; glutathione dehydrogenase/transferase: 109765491, 109782434.
  R-S-Glutathione => R-S-Cysteinylglycine + L-Glutamate. R-S-Glutathione + H2O <=> R-S-Cysteinylglycine + L-Glutamate (R03916, EC 2.3.2.2). Catalysed by gamma-glutamyltranspeptidase / glutathione hydrolase / leukotriene-C4 hydrolase: 109776875, 109778729.
  R-S-Cysteinylglycine => S-Substituted L-cysteine + Glycine. R-S-Cysteinylglycine + H2O <=> S-Substituted L-cysteine + Glycine (R04951, EC 3.4.11.1, 3.4.11.2). Catalysed by leucyl aminopeptidase: 109783148, 109783499; aminopeptidase N: 109773888.
  Glutathione => Glutathione disulfide. 2 Glutathione + ROOH <=> Glutathione disulfide + H2O + ROH (R12578, EC 1.11.1.27). Catalysed by peroxiredoxin 6: 109757966.
  Tryparedoxin => Tryparedoxin disulfide. 2'-Deoxyribonucleoside diphosphate + Tryparedoxin disulfide + H2O <=> Ribonucleoside diphosphate + Tryparedoxin (R08363, EC 1.17.4.1). Catalysed by ribonucleoside-diphosphate reductase subunit M1: 109759604, 109742339; ribonucleoside-diphosphate reductase subunit M2: 109769404.
  Trypanothione => Trypanothione disulfide. 2'-Deoxyribonucleoside diphosphate + Trypanothione disulfide + H2O <=> Ribonucleoside diphosphate + Trypanothione (R08364, EC 1.17.4.1). Catalysed by ribonucleoside-diphosphate reductase subunit M1: 109759604, 109742339; ribonucleoside-diphosphate reductase subunit M2: 109769404.
  NADP+ => NADPH. Isocitrate + NADP+ <=> 2-Oxoglutarate + CO2 + NADPH + H+ (R00267, EC 1.1.1.42). Catalysed by isocitrate dehydrogenase: 109741022, 109786419, 109784248.
  NADP+ => NADPH. 6-Phospho-D-gluconate + NADP+ <=> D-Ribulose 5-phosphate + CO2 + NADPH + H+ (R01528, EC 1.1.1.44). Catalysed by 6-phosphogluconate dehydrogenase: 109745141, 109785456, 109772752.
  NADP+ => NADPH. beta-D-Glucose 6-phosphate + NADP+ <=> D-Glucono-1,5-lactone 6-phosphate + NADPH + H+ (R02736, EC 1.1.1.363, 1.1.1.49). Catalysed by glucose-6-phosphate 1-dehydrogenase: 109754278, 109752767, 109785688, 109757116, 109742222.
  Ascorbate => Dehydroascorbate. Ascorbate + Hydrogen peroxide <=> Dehydroascorbate + 2 H2O (R00644, EC 1.11.1.11). Catalysed by L-ascorbate peroxidase: 109739529, 109747802, 109748346, 109771362, 109786189, 109749043, 109757934, 109785628.
  L-Ornithine => Putrescine. L-Ornithine <=> Putrescine + CO2 (R00670, EC 4.1.1.17). Catalysed by ornithine decarboxylase: 109781833, 109781834, 109746863, 109773404.
  Putrescine => Spermidine. S-Adenosylmethioninamine + Putrescine <=> 5'-Methylthioadenosine + Spermidine (R01920, EC 2.5.1.16). Catalysed by spermidine synthase: 109735196, 109767464, 109764181, 109762244.
  Cadaverine => Aminopropylcadaverine. S-Adenosylmethioninamine + Cadaverine <=> 5'-Methylthioadenosine + Aminopropylcadaverine (R08359, EC 2.5.1.16). Catalysed by spermidine synthase: 109735196, 109767464, 109764181, 109762244.

## Compounds on the reference map, across all species
NADPH; NADP+; Acetyl-CoA; L-Glutamate; Glycine; Glutathione; Ascorbate; L-Ornithine; L-Cysteine; Glutathione disulfide; Putrescine; L-Amino acid; Spermidine; gamma-L-Glutamyl-L-cysteine; Spermine; RX; Cys-Gly; Cadaverine; 5-Oxoproline; Trypanothione; R-S-Glutathione; Trypanothione disulfide; Bis-gamma-glutamylcystine; (5-L-Glutamyl)-L-amino acid; Dehydroascorbate; S-Substituted L-cysteine; S-Substituted N-acetyl-L-cysteine; R-S-Cysteinylglycine; Glutathionylspermidine; Glutathionylspermine; Bis(glutathionyl)spermine; Bis(glutathionyl)spermine disulfide; Aminopropylcadaverine; Glutathionylaminopropylcadaverine; Homotrypanothione; Homotrypanothione disulfide; Tryparedoxin; Tryparedoxin disulfide

This pathway is Glutathione metabolism - Aegilops tauschii (wheat D).
KEGG pathway ats00480
Class: Metabolism > Metabolism of other amino acids

## Modules complete in this genome
  Glutathione biosynthesis, glutamate => glutathione (M00118)

## Related pathways
  Arginine biosynthesis; Alanine, aspartate and glutamate metabolism; Cysteine and methionine metabolism; Taurine and hypotaurine metabolism; Cyanoamino acid metabolism
